Oxylipin biosynthesis in Citrus unshiu

Class: Lipid metabolism. Proteins placed by automatic annotation (unreviewed entries).

Other members. Genes: CUMW_079290 (A0A2H5NVM0), CUMW_122450 (A0A2H5PBY4), CUMW_122470 (A0A2H5PBZ0), CUMW_122480 (A0A2H5PBZ7), CUMW_122560 (A0A2H5PC05)
